Pathway: Pyruvate metabolism - Lignipirellula cremea
KEGG pathway lcre00620
Organism: Lignipirellula cremea (Prokaryotes > Bacteria > Planctomycetota > Lignipirellula)
Genes are placed on KEGG's reference pathway by orthology. The organism may not use every step.
Class: Metabolism > Carbohydrate metabolism

[Pyruvate oxidation, pyruvate => acetyl-CoA (module M00307, complete in this genome)]
Step 1: Pyruvate + Thiamin diphosphate => 2-(alpha-Hydroxyethyl)thiamine diphosphate. Pyruvate + Thiamin diphosphate <=> 2-(alpha-Hydroxyethyl)thiamine diphosphate + CO2 (R00014, EC 1.2.4.1). Catalysed by pyruvate dehydrogenase E1 component: aceE (Pla8534_50730).
Step 2: 2-(alpha-Hydroxyethyl)thiamine diphosphate + Enzyme N6-(lipoyl)lysine <=> [Dihydrolipoyllysine-residue acetyltransferase] S-acetyldihydrolipoyllysine + Thiamin diphosphate (R03270, EC 1.2.4.1). Catalysed by pyruvate dehydrogenase E1 component: aceE.
Step 3: [Dihydrolipoyllysine-residue acetyltransferase] S-acetyldihydrolipoyllysine <=> Acetyl-CoA + Enzyme N6-(dihydrolipoyl)lysine. Acetyl-CoA + Enzyme N6-(dihydrolipoyl)lysine <=> CoA + [Dihydrolipoyllysine-residue acetyltransferase] S-acetyldihydrolipoyllysine (R02569, EC 2.3.1.12). Catalysed by pyruvate dehydrogenase E2 component (dihydrolipoyllysine-residue acetyltransferase): pdhC (Pla8534_50740).
* Alternative to steps 1-3: Pyruvate => Acetyl-CoA. Pyruvate + CoA + NAD+ <=> Acetyl-CoA + CO2 + NADH + H+ (R00209, EC 1.2.1.104). Catalysed by pyruvate dehydrogenase E1 component: aceE; dihydrolipoyl dehydrogenase: lpdA (Pla8534_12790); pyruvate dehydrogenase E2 component (dihydrolipoyllysine-residue acetyltransferase): pdhC. Alternatively: 2 Reduced ferredoxin + Acetyl-CoA + CO2 + 2 H+ <=> 2 Oxidized ferredoxin + Pyruvate + CoA (R01196, EC 1.2.7.1, 1.2.7.11). Catalysed by 2-oxoglutarate/2-oxoacid ferredoxin oxidoreductase subunit alpha: korA (Pla8534_60610); 2-oxoglutarate/2-oxoacid ferredoxin oxidoreductase subunit beta: korB (Pla8534_60620); pyruvate-ferredoxin/flavodoxin oxidoreductase: nifJ (Pla8534_67870). Alternatively: Pyruvate + CoA + Oxidized flavodoxin <=> Acetyl-CoA + CO2 + Reduced flavodoxin (R10866, EC 1.2.8.1). Catalysed by pyruvate-ferredoxin/flavodoxin oxidoreductase: nifJ.
Step 4: Enzyme N6-(dihydrolipoyl)lysine <=> Enzyme N6-(lipoyl)lysine. Enzyme N6-(dihydrolipoyl)lysine + NAD+ <=> Enzyme N6-(lipoyl)lysine + NADH + H+ (R07618, EC 1.8.1.4). Catalysed by dihydrolipoyl dehydrogenase: lpdA.

[Phosphate acetyltransferase-acetate kinase pathway, acetyl-CoA => acetate (module M00579, complete in this genome)]
Step 1: Acetyl-CoA <=> Acetyl phosphate. Acetyl-CoA + Orthophosphate <=> CoA + Acetyl phosphate (R00230, EC 2.3.1.8). Catalysed by putative phosphotransacetylase: pduL (Pla8534_08970).
Step 2: Acetyl phosphate <=> Acetate. ATP + Acetate <=> ADP + Acetyl phosphate (R00315, EC 2.7.2.1). Catalysed by acetate kinase: ackA (Pla8534_09000), pduW (Pla8534_68510).

[CAM (Crassulacean acid metabolism), dark (module M00168, complete in this genome)]
Step 1: Phosphoenolpyruvate + CO2 => Oxaloacetate. Orthophosphate + Oxaloacetate <=> H2O + Phosphoenolpyruvate + CO2 (R00345, EC 4.1.1.31). Catalysed by phosphoenolpyruvate carboxylase: ppc (Pla8534_02650).
Step 2: Oxaloacetate <=> (S)-Malate. (S)-Malate + NAD+ <=> Oxaloacetate + NADH + H+ (R00342, EC 1.1.1.37). Catalysed by malate dehydrogenase: mdh (Pla8534_31190).

[Further reactions]
* Pyruvate <=> Phosphoenolpyruvate. ATP + Pyruvate + Orthophosphate <=> AMP + Phosphoenolpyruvate + Diphosphate (R00206, EC 2.7.9.1). Catalysed by pyruvate, orthophosphate dikinase: ppdK (Pla8534_23590).
* Phosphoenolpyruvate => Pyruvate. ATP + Pyruvate <=> ADP + Phosphoenolpyruvate (R00200, EC 2.7.1.40). Catalysed by pyruvate kinase: pyk (Pla8534_16240), ttuE (Pla8534_16250).
* Acetyl phosphate => Acetate. Acetyl phosphate + H2O <=> Acetate + Orthophosphate (R00317, EC 3.6.1.7). Catalysed by acylphosphatase: yccX (Pla8534_21100).
* Acetate <=> Acetyl adenylate. ATP + Acetate <=> Diphosphate + Acetyl adenylate (R00316, EC 6.2.1.1). Catalysed by acetyl-CoA synthetase: acsA (Pla8534_20080).
* Acetyl adenylate <=> Acetyl-CoA. Acetyl adenylate + CoA <=> AMP + Acetyl-CoA (R00236, EC 6.2.1.1). Catalysed by acetyl-CoA synthetase: acsA.
* Acetyl-CoA => Acetoacetyl-CoA. 2 Acetyl-CoA <=> CoA + Acetoacetyl-CoA (R00238, EC 2.3.1.9). Catalysed by acetyl-CoA C-acetyltransferase: thlA (Pla8534_10010).
* Pyruvate => Oxaloacetate. ATP + Pyruvate + HCO3- <=> ADP + Orthophosphate + Oxaloacetate (R00344, EC 6.4.1.1). Catalysed by pyruvate carboxylase subunit B: cfiA (Pla8534_41110).
* Acetyl-CoA => Malonyl-CoA. ATP + Acetyl-CoA + HCO3- <=> ADP + Orthophosphate + Malonyl-CoA (R00742, EC 6.4.1.2). Catalysed by acetyl-CoA carboxylase, biotin carboxylase subunit: accC (Pla8534_45990); acetyl-CoA carboxylase carboxyl transferase subunit alpha: accA (Pla8534_61920); acetyl-CoA carboxylase carboxyl transferase subunit beta: accD (Pla8534_41550); acetyl-CoA carboxylase biotin carboxyl carrier protein: accB (Pla8534_46000).
* Acetyl-CoA => alpha-Isopropylmalate. alpha-Isopropylmalate + CoA <=> Acetyl-CoA + 3-Methyl-2-oxobutanoic acid + H2O (R01213, EC 2.3.3.13). Catalysed by 2-isopropylmalate synthase: leuA_1 (Pla8534_54370), leuA_2 (Pla8534_70700).
* Oxaloacetate <=> Phosphoenolpyruvate. ATP + Oxaloacetate <=> ADP + Phosphoenolpyruvate + CO2 (R00341, EC 4.1.1.49). Catalysed by phosphoenolpyruvate carboxykinase (ATP): pckA (Pla8534_47830).
* Phosphoenolpyruvate => Pyruvate. Nucleoside triphosphate + Pyruvate <=> NDP + Phosphoenolpyruvate (R02320, EC 2.7.1.40). Catalysed by pyruvate kinase: pyk, ttuE.
* Oxaloacetate <=> Phosphoenolpyruvate. Diphosphate + Oxaloacetate <=> Orthophosphate + Phosphoenolpyruvate + CO2 (R00346, EC 4.1.1.38). Catalysed by phosphoenolpyruvate carboxykinase (diphosphate): Pla8534_59630.
* Oxaloacetate => Pyruvate. Oxaloacetate + 2 Sodium cation <=> Pyruvate + CO2 + 2 Sodium cation (R12212, EC 7.2.4.2). Catalysed by carboxybiotin decarboxylase: gcdB (Pla8534_41100).
* (S)-Malate <=> Fumarate. (S)-Malate <=> Fumarate + H2O (R01082, EC 4.2.1.2). Catalysed by fumarate hydratase, class II: fumC (Pla8534_61410).
* (S)-Lactate <=> Pyruvate. (S)-Lactate + NAD+ <=> Pyruvate + NADH + H+ (R00703, EC 1.1.1.27). Catalysed by L-lactate dehydrogenase: ldhB (Pla8534_09070), ldh (Pla8534_26680).
* (S)-Lactate <=> (R)-Lactate (R01450, EC 5.1.2.1). Catalysed by lactate racemase: Pla8534_27880.
* Ethanol <=> Acetaldehyde. Ethanol + NADP+ <=> Acetaldehyde + NADPH + H+ (R00746, EC 1.1.1.2). Catalysed by alcohol/geraniol dehydrogenase (NADP+): ahr (Pla8534_14770).
* Acetaldehyde <=> Acetate. Acetaldehyde + NAD+ + H2O <=> Acetate + NADH + H+ (R00710, EC 1.2.1.3). Catalysed by aldehyde dehydrogenase (NAD+): betB (Pla8534_29270).
* (R)-S-Lactoylglutathione => (R)-Lactate. (R)-S-Lactoylglutathione + H2O <=> Glutathione + (R)-Lactate (R01736, EC 3.1.2.6). Catalysed by hydroxyacylglutathione hydrolase: Pla8534_30510.

[Modules complete in this genome]
* Phosphate acetyltransferase-acetate kinase pathway, acetyl-CoA => acetate (M00579)
* CAM (Crassulacean acid metabolism), dark (M00168)
* Pyruvate oxidation, pyruvate => acetyl-CoA (M00307)
